Lysine metabolism in Croceicoccus pelagius Ery9
Subsystem of EMBL GEMs Croceicoccus pelagius Ery9, a genome-scale metabolic model of Croceicoccus pelagius Ery9. It holds 6 reactions and 6 genes.
The model file names no subsystems; reactions are grouped by the subsystem or pathway that their identifiers have in BiGG, VMH, KEGG or MetaCyc, so a group may be only a fragment of its pathway.

1. Lysine oxygenase, EC 1.13.12.2
   L-Lysine + O2 -> CO2 + H+ + H2O + 5-Aminopentanamide  (cytosol)

2. APENTAMAH, EC 3.5.1.30
   H2O + 5-Aminopentanamide -> 5-Aminopentanoate + Ammonia  (cytosol)
   Genes: WP_066765695.1

3. 5-aminopentanoate:2-oxoglutarate aminotransferase, EC 2.6.1.48
   2-Oxoglutarate + 5-Aminopentanoate <-> L-Glutamate + 5-Oxopentanoate  (cytosol)

4. Glutarate-semialdehyde:NAD+ oxidoreductase, EC 1.2.1.20
   H2O + NAD+ + 5-Oxopentanoate -> 2 H+ + NADH + Glutarate  (cytosol)
   Genes: WP_066761950.1 or WP_066762364.1 or WP_066765403.1

5. Glutaryl-CoA synthetase, EC 6.2.1.6
   ATP + CoA + Glutarate -> ADP + Phosphate + Glutaryl-CoA  (cytosol)
   Genes: WP_066765633.1

6. Glutaryl-CoA dehydrogenase (citosol), EC 1.3.99.7
   FAD + H+ + Glutaryl-CoA -> Crotonoyl-CoA + CO2 + FADH2  (cytosol)
   Genes: WP_082924269.1

Genes: WP_066765695.1, WP_066765633.1, WP_082924269.1, WP_066761950.1, WP_066762364.1, WP_066765403.1